Organism: Oryza sativa Japonica Group
Source: PlantRegMap
Method: promoter motif matches that lie in conserved elements or pass the FunTFBS conservation filter

Targets with a functional binding site (FunTFBS) (79):
LOC_Os01g47210, LOC_Os03g12910, LOC_Os10g09990, LOC_Os08g03620, LOC_Os12g42000, LOC_Os11g05930, LOC_Os01g65830, LOC_Os07g02780, LOC_Os12g17940, LOC_Os05g27950, LOC_Os01g60590, LOC_Os04g36859, LOC_Os01g39310, LOC_Os07g36130, LOC_Os02g42620, LOC_Os01g49210, LOC_Os04g31730, LOC_Os05g50540, LOC_Os02g26140, LOC_Os05g07940, LOC_Os12g06330, LOC_Os09g27200, LOC_Os12g38100, LOC_Os03g31634, LOC_Os06g29460,
LOC_Os08g10700, LOC_Os01g73890, LOC_Os12g41956, LOC_Os12g06190, LOC_Os05g27940, LOC_Os01g62945, LOC_Os05g06440, LOC_Os06g47270, LOC_Os11g19810, LOC_Os03g44720, LOC_Os04g32650, LOC_Os10g32680, LOC_Os06g36370, LOC_Os12g38780, LOC_Os12g04934, LOC_Os05g25520, LOC_Os09g33670, LOC_Os07g08390, LOC_Os04g40990, LOC_Os03g07570, LOC_Os05g34950, LOC_Os01g41710, LOC_Os07g36120, LOC_Os02g16030, LOC_Os11g06240,
LOC_Os11g01420, LOC_Os03g60370, LOC_Os01g47230, LOC_Os07g10840, LOC_Os10g16790, LOC_Os01g06010, LOC_Os07g07410, LOC_Os11g09280, LOC_Os04g06650, LOC_Os08g31510, LOC_Os10g33230, LOC_Os10g28480, LOC_Os10g28690, LOC_Os01g47950, LOC_Os11g40520, LOC_Os11g37560, LOC_Os03g39830, LOC_Os01g53420, LOC_Os08g33190, LOC_Os07g13770, LOC_Os01g57170, LOC_Os06g06100, LOC_Os12g06335, LOC_Os01g06890, LOC_Os02g46640,
LOC_Os01g49310, LOC_Os07g07400, LOC_Os11g24120, LOC_Os04g51680

Targets with a motif in a conserved element (221):
LOC_Os06g47830 LOC_Os03g17570 LOC_Os06g01370 LOC_Os04g32360 LOC_Os03g62210 LOC_Os01g52120 LOC_Os04g54570 LOC_Os03g63520 LOC_Os06g04970 LOC_Os12g01210 LOC_Os11g16840 LOC_Os04g45520 LOC_Os01g15490 LOC_Os07g06790 LOC_Os03g06520 LOC_Os01g52240 LOC_Os05g18670 LOC_Os09g24440 LOC_Os03g57149 LOC_Os01g07270 LOC_Os09g37910 LOC_Os06g19670 LOC_Os06g04030 LOC_Os05g33670 LOC_Os01g47760
LOC_Os10g28580 LOC_Os03g62870 LOC_Os03g36460 LOC_Os11g38400 LOC_Os11g32759 LOC_Os03g05910 LOC_Os09g30340 LOC_Os08g30820 LOC_Os03g47022 LOC_Os05g43140 LOC_Os06g39260 LOC_Os06g40940 LOC_Os08g29750 LOC_Os10g37480 LOC_Os06g51220 LOC_Os04g16670 LOC_Os12g06130 LOC_Os07g38850 LOC_Os01g15320 LOC_Os06g22390 LOC_Os10g28680 LOC_Os05g05690 LOC_Os11g36490 LOC_Os08g06480 LOC_Os05g45310
LOC_Os02g44910 LOC_Os01g05630 LOC_Os11g32859 LOC_Os11g39220 LOC_Os04g22130 LOC_Os02g05630 LOC_Os03g02890 LOC_Os10g39220 LOC_Os01g21820 LOC_Os01g48490 LOC_Os01g36690 LOC_Os10g08580 LOC_Os12g35360 LOC_Os01g10195 LOC_Os01g04350 LOC_Os07g47750 LOC_Os01g10610 LOC_Os01g46810 LOC_Os11g38000 LOC_Os04g46360 LOC_Os01g61950 LOC_Os03g02150 LOC_Os01g22710 LOC_Os05g05510 LOC_Os07g04650
LOC_Os10g02960 LOC_Os01g21380 LOC_Os02g12810 LOC_Os10g36830 LOC_Os05g02230 LOC_Os03g53340 LOC_Os07g36140 LOC_Os06g19530 LOC_Os02g47370 LOC_Os06g17100 LOC_Os02g50050 LOC_Os11g25750 LOC_Os03g08810 LOC_Os07g41580 LOC_Os06g33370 LOC_Os10g26670 LOC_Os02g17030 LOC_Os02g49986 LOC_Os02g45940 LOC_Os04g31940 LOC_Os01g70100 LOC_Os06g07550 LOC_Os12g21950 LOC_Os09g38020 LOC_Os01g10520
LOC_Os01g58220 LOC_Os01g51410 LOC_Os07g43540 LOC_Os05g33320 LOC_Os01g73910 LOC_Os06g28960 LOC_Os06g22600 LOC_Os07g47290 LOC_Os12g43970 LOC_Os07g09690 LOC_Os03g14950 LOC_Os01g54100 LOC_Os03g42820 LOC_Os04g08764 LOC_Os03g51200 LOC_Os01g62810 LOC_Os03g46720 LOC_Os02g04670 LOC_Os04g54564 LOC_Os01g22990 LOC_Os06g09790 LOC_Os01g07376 LOC_Os12g34510 LOC_Os05g39380 LOC_Os07g14670
LOC_Os01g64660 LOC_Os01g52110 LOC_Os02g48860 LOC_Os03g17940 LOC_Os02g37060 LOC_Os01g09830 LOC_Os06g49690 LOC_Os11g40030 LOC_Os03g57410 LOC_Os01g67054 LOC_Os07g02800 LOC_Os05g28870 LOC_Os01g59070 LOC_Os02g45950 LOC_Os11g38650 LOC_Os09g09450 LOC_Os01g05900 LOC_Os06g40410 LOC_Os07g07620 LOC_Os05g39050 LOC_Os12g13220 LOC_Os01g10830 LOC_Os09g28440 LOC_Os08g33100 LOC_Os07g41694
LOC_Os11g32540 LOC_Os06g10940 LOC_Os11g38959 LOC_Os10g20990 LOC_Os03g60410 LOC_Os02g31980 LOC_Os05g26830 LOC_Os01g49670 LOC_Os03g22560 LOC_Os01g27530 LOC_Os06g33380 LOC_Os04g32200 LOC_Os03g42060 LOC_Os03g44580 LOC_Os01g72800 LOC_Os01g07880 LOC_Os09g36800 LOC_Os08g03670 LOC_Os01g48680 LOC_Os05g45320 LOC_Os08g38300 LOC_Os06g47834 LOC_Os03g39598 LOC_Os04g49420 LOC_Os12g37360
LOC_Os06g34460 LOC_Os03g18729 LOC_Os10g36310 LOC_Os09g32430 LOC_Os08g17680 LOC_Os07g32590 LOC_Os03g61530 LOC_Os04g37690 LOC_Os04g28880 LOC_Os06g33510 LOC_Os02g40420 LOC_Os10g18660 LOC_Os04g50790 LOC_Os10g18490 LOC_Os01g37510 LOC_Os02g26120 LOC_Os06g22060 LOC_Os01g45720 LOC_Os01g49890 LOC_Os04g14654 LOC_Os04g14510 LOC_Os03g04770 LOC_Os07g43770 LOC_Os07g42970 LOC_Os01g05970
LOC_Os03g30790 LOC_Os09g23730 LOC_Os03g02740 LOC_Os02g08100 LOC_Os03g02780 LOC_Os02g34560 LOC_Os02g14290 LOC_Os07g26710 LOC_Os03g42870 LOC_Os07g38960 LOC_Os03g29360 LOC_Os02g42850 LOC_Os09g23540 LOC_Os11g32260 LOC_Os06g09610 LOC_Os10g39410 LOC_Os02g30100 LOC_Os12g02090 LOC_Os10g40410 LOC_Os03g20570 LOC_Os03g29045

Regulon: LOC_Os02g10860 targets
Family: bZIP
